# Limonene and pinene degradation - Sphingobium xenophagum
KEGG pathway shyd00903
Organism: Sphingobium xenophagum (Prokaryotes > Bacteria > Alphaproteobacteria > Sphingobium)
Genes are placed on KEGG's reference pathway by orthology. The organism may not use every step.
Class: Metabolism > Metabolism of terpenoids and polyketides

## Reactions
* Perillyl aldehyde => Perillic acid. Perillyl aldehyde + H2O + NAD+ <=> Perillic acid + NADH + H+ (R06366, EC 1.2.1.3). Catalysed by aldehyde dehydrogenase (NAD+): CJD35_08030, CJD35_15955, CJD35_16570, CJD35_17570, CJD35_17595.
* Limonene-1,2-epoxide => Limonene-1,2-diol. Limonene-1,2-epoxide + H2O <=> Limonene-1,2-diol (R05784, EC 3.3.2.8). Catalysed by limonene-1,2-epoxide hydrolase: CJD35_15845, CJD35_15865.
* (4S)-Limonene-1,2-epoxide => (1R,2R,4S)-Limonene-1,2-diol. (4S)-Limonene-1,2-epoxide + H2O <=> (1R,2R,4S)-Limonene-1,2-diol (R09387, EC 3.3.2.8). Catalysed by limonene-1,2-epoxide hydrolase: CJD35_15845, CJD35_15865.
